BGIOSGA008820 targets
Oryza sativa Indica Group, PlantRegMap

Method: promoter scan with the factor's binding motif, no further support

Genes with the motif in their promoter (1565):
BGIOSGA007920, BGIOSGA012804, BGIOSGA007818, BGIOSGA002995, BGIOSGA034882, BGIOSGA012110, BGIOSGA003360, BGIOSGA009476, BGIOSGA012232, BGIOSGA005505, BGIOSGA034571, BGIOSGA008271, BGIOSGA015392, BGIOSGA031903, BGIOSGA014889, BGIOSGA018311, BGIOSGA001218, BGIOSGA021177, BGIOSGA023685, BGIOSGA009922, BGIOSGA003238, BGIOSGA005286, BGIOSGA006964, BGIOSGA019683, BGIOSGA028785,
BGIOSGA036978, BGIOSGA031416, BGIOSGA008257, BGIOSGA031005, BGIOSGA005243, BGIOSGA031470, BGIOSGA010921, BGIOSGA007684, BGIOSGA031582, BGIOSGA001235, BGIOSGA036790, BGIOSGA015215, BGIOSGA025813, BGIOSGA007387, BGIOSGA033770, BGIOSGA034195, BGIOSGA014376, BGIOSGA033885, BGIOSGA018847, BGIOSGA014348, BGIOSGA036539, BGIOSGA029971, BGIOSGA027625, BGIOSGA037180, BGIOSGA027579,
BGIOSGA037064, BGIOSGA029740, BGIOSGA028514, BGIOSGA006354, BGIOSGA005909, BGIOSGA030260, BGIOSGA003330, BGIOSGA024318, BGIOSGA015761, BGIOSGA035174, BGIOSGA004112, BGIOSGA023266, BGIOSGA030326, BGIOSGA003855, BGIOSGA017534, BGIOSGA021294, BGIOSGA011887, BGIOSGA023774, BGIOSGA022052, BGIOSGA028798, BGIOSGA015935, BGIOSGA023413, BGIOSGA032075, BGIOSGA032653, BGIOSGA013597,
BGIOSGA009875, BGIOSGA006752, BGIOSGA001048, BGIOSGA013218, BGIOSGA024989, BGIOSGA018955, BGIOSGA029511, BGIOSGA001605, BGIOSGA031512, BGIOSGA018615, BGIOSGA001416, BGIOSGA027474, BGIOSGA025380, BGIOSGA027299, BGIOSGA032054, BGIOSGA030872, BGIOSGA010395, BGIOSGA017470, BGIOSGA031336, BGIOSGA012887, BGIOSGA027195, BGIOSGA026948, BGIOSGA008840, BGIOSGA016835, BGIOSGA002780,
BGIOSGA018773, BGIOSGA022877, BGIOSGA012074, BGIOSGA034639, BGIOSGA025458, BGIOSGA023111, BGIOSGA031119, BGIOSGA013358, BGIOSGA034161, BGIOSGA038225, BGIOSGA035148, BGIOSGA033595, BGIOSGA002047, BGIOSGA021211, BGIOSGA009173, BGIOSGA019358, BGIOSGA030697, BGIOSGA010781, BGIOSGA008367, BGIOSGA037599, BGIOSGA035913, BGIOSGA015286, BGIOSGA027427, BGIOSGA025829, BGIOSGA003475,
BGIOSGA007931, BGIOSGA035184, BGIOSGA005523, BGIOSGA017325, BGIOSGA001578, BGIOSGA038467, BGIOSGA037724, BGIOSGA019675, BGIOSGA014242, BGIOSGA007538, BGIOSGA034953, BGIOSGA006773, BGIOSGA014070, BGIOSGA034748, BGIOSGA023016, BGIOSGA039601, BGIOSGA026924, BGIOSGA007759, BGIOSGA008043, BGIOSGA006438, BGIOSGA027097, BGIOSGA018011, BGIOSGA022799, BGIOSGA026857, BGIOSGA008426,
BGIOSGA037975, BGIOSGA028330, BGIOSGA014055, BGIOSGA030391, BGIOSGA024646, BGIOSGA025756, BGIOSGA024438, BGIOSGA014275, BGIOSGA011677, BGIOSGA024922, BGIOSGA039503, BGIOSGA037536, BGIOSGA016706, BGIOSGA007257, BGIOSGA037219, BGIOSGA031159, BGIOSGA005089, BGIOSGA000627, BGIOSGA032542, BGIOSGA036397, BGIOSGA023186, BGIOSGA038149, BGIOSGA027808, BGIOSGA013014, BGIOSGA010128,
BGIOSGA022530, BGIOSGA016174, BGIOSGA034355, BGIOSGA007468, BGIOSGA006325, BGIOSGA036691, BGIOSGA015922, BGIOSGA001490, BGIOSGA003850, BGIOSGA007745, BGIOSGA004504, BGIOSGA034588, BGIOSGA007717, BGIOSGA011204, BGIOSGA003804, BGIOSGA000126, BGIOSGA019286, BGIOSGA021775, BGIOSGA022114, BGIOSGA000340, BGIOSGA033972, BGIOSGA037747, BGIOSGA028818, BGIOSGA003061, BGIOSGA007299,
BGIOSGA020181, BGIOSGA013466, BGIOSGA013276, BGIOSGA036051, BGIOSGA029099, BGIOSGA033913, BGIOSGA034134, BGIOSGA013060, BGIOSGA015723, BGIOSGA020255, BGIOSGA033173, BGIOSGA023674, BGIOSGA018493, BGIOSGA027769, BGIOSGA038279, BGIOSGA033520, BGIOSGA032812, BGIOSGA026370, BGIOSGA030639, BGIOSGA014999, BGIOSGA030238, BGIOSGA031654, BGIOSGA034003, BGIOSGA034544, BGIOSGA040283,
BGIOSGA008999, BGIOSGA022119, BGIOSGA027758, BGIOSGA030922, BGIOSGA027190, BGIOSGA034183, BGIOSGA040516, BGIOSGA020359, BGIOSGA017197, BGIOSGA022284, BGIOSGA039201, BGIOSGA022016, BGIOSGA010302, BGIOSGA009241, BGIOSGA015405, BGIOSGA024915, BGIOSGA033542, BGIOSGA007512, BGIOSGA021340, BGIOSGA030587, BGIOSGA005385, BGIOSGA033308, BGIOSGA000568, BGIOSGA013324, BGIOSGA026396,
BGIOSGA020320, BGIOSGA015897, BGIOSGA015422, BGIOSGA036918, BGIOSGA010437, BGIOSGA008145, BGIOSGA000504, BGIOSGA028609, BGIOSGA012611, BGIOSGA013552, BGIOSGA020810, BGIOSGA029698, BGIOSGA029904, BGIOSGA011175, BGIOSGA034631, BGIOSGA010785, BGIOSGA018967, BGIOSGA032540, BGIOSGA007540, BGIOSGA040495, BGIOSGA015429, BGIOSGA014122, BGIOSGA012845, BGIOSGA012579, BGIOSGA017335,
BGIOSGA032202, BGIOSGA023519, BGIOSGA026260, BGIOSGA028750, BGIOSGA010787, BGIOSGA035823, BGIOSGA019720, BGIOSGA027108, BGIOSGA015770, BGIOSGA016023, BGIOSGA029027, BGIOSGA040707, BGIOSGA015217, BGIOSGA007336, BGIOSGA005209, BGIOSGA027286, BGIOSGA006802, BGIOSGA031569, BGIOSGA039057, BGIOSGA040677, BGIOSGA007303, BGIOSGA012059, BGIOSGA000062, BGIOSGA006380, BGIOSGA001265,
BGIOSGA017171, BGIOSGA038188, BGIOSGA018494, BGIOSGA018540, BGIOSGA036315, BGIOSGA026107, BGIOSGA013282, BGIOSGA028138, BGIOSGA000003, BGIOSGA000124, BGIOSGA011029, BGIOSGA007671, BGIOSGA007596, BGIOSGA009412, BGIOSGA039959, BGIOSGA015927, BGIOSGA010320, BGIOSGA036120, BGIOSGA025815, BGIOSGA015440, BGIOSGA024303, BGIOSGA036833, BGIOSGA013911, BGIOSGA002192, BGIOSGA037908,
BGIOSGA021625, BGIOSGA014534, BGIOSGA033265, BGIOSGA001175, BGIOSGA014094, BGIOSGA015173, BGIOSGA021042, BGIOSGA032023, BGIOSGA019381, BGIOSGA002782, BGIOSGA008921, BGIOSGA009125, BGIOSGA003118, BGIOSGA006145, BGIOSGA000818, BGIOSGA031418, BGIOSGA006202, BGIOSGA002157, BGIOSGA012742, BGIOSGA032210, BGIOSGA016530, BGIOSGA034105, BGIOSGA001704, BGIOSGA024582, BGIOSGA021335,
BGIOSGA015748, BGIOSGA033148, BGIOSGA034932, BGIOSGA020765, BGIOSGA021026, BGIOSGA024781, BGIOSGA017876, BGIOSGA009913, BGIOSGA018171, BGIOSGA012769, BGIOSGA023456, BGIOSGA014615, BGIOSGA011481, BGIOSGA030150, BGIOSGA026500, BGIOSGA034333, BGIOSGA013740, BGIOSGA039828, BGIOSGA017652, BGIOSGA010620, BGIOSGA013320, BGIOSGA022227, BGIOSGA029624, BGIOSGA015186, BGIOSGA026006,
BGIOSGA033842, BGIOSGA019673, BGIOSGA016757, BGIOSGA003767, BGIOSGA006719, BGIOSGA026588, BGIOSGA006847, BGIOSGA032633, BGIOSGA032527, BGIOSGA039309, BGIOSGA002238, BGIOSGA032477, BGIOSGA035336, BGIOSGA019113, BGIOSGA003396, BGIOSGA000068, BGIOSGA013908, BGIOSGA012483, BGIOSGA001991, BGIOSGA004886, BGIOSGA001187, BGIOSGA032134, BGIOSGA005119, BGIOSGA021617, BGIOSGA001492,
BGIOSGA039614, BGIOSGA036232, BGIOSGA037023, BGIOSGA015815, BGIOSGA036321, BGIOSGA005568, BGIOSGA015180, BGIOSGA006077, BGIOSGA018512, BGIOSGA037299, BGIOSGA032956, BGIOSGA027011, BGIOSGA033605, BGIOSGA017589, BGIOSGA028098, BGIOSGA027037, BGIOSGA019832, BGIOSGA011331, BGIOSGA022847, BGIOSGA004043, BGIOSGA030151, BGIOSGA009017, BGIOSGA002468, BGIOSGA016413, BGIOSGA026584,
BGIOSGA036341, BGIOSGA007248, BGIOSGA010158, BGIOSGA010319, BGIOSGA002973, BGIOSGA028037, BGIOSGA031958, BGIOSGA036343, BGIOSGA035538, BGIOSGA005793, BGIOSGA015893, BGIOSGA001734, BGIOSGA015822, BGIOSGA019097, BGIOSGA007164, BGIOSGA036697, BGIOSGA001814, BGIOSGA038872, BGIOSGA019507, BGIOSGA011030, BGIOSGA016251, BGIOSGA021003, BGIOSGA036216, BGIOSGA013162, BGIOSGA027777,
BGIOSGA037476, BGIOSGA012551, BGIOSGA037587, BGIOSGA000369, BGIOSGA023690, BGIOSGA001784, BGIOSGA000813, BGIOSGA003359, BGIOSGA023899, BGIOSGA037835, BGIOSGA028064, BGIOSGA015878, BGIOSGA033171, BGIOSGA039260, BGIOSGA015564, BGIOSGA004566, BGIOSGA002318, BGIOSGA021723, BGIOSGA031759, BGIOSGA030037, BGIOSGA020630, BGIOSGA014092, BGIOSGA006580, BGIOSGA025620, BGIOSGA024639,
BGIOSGA037437, BGIOSGA020636, BGIOSGA039906, BGIOSGA010003, BGIOSGA040414, BGIOSGA004818, BGIOSGA036585, BGIOSGA025952, BGIOSGA017471, BGIOSGA015483, BGIOSGA016220, BGIOSGA037182, BGIOSGA002840, BGIOSGA035887, BGIOSGA010705, BGIOSGA003736, BGIOSGA014926, BGIOSGA028790, BGIOSGA023405, BGIOSGA005831, BGIOSGA012085, BGIOSGA022479, BGIOSGA008344, BGIOSGA013897, BGIOSGA024180,
BGIOSGA008312, BGIOSGA002364, BGIOSGA031296, BGIOSGA025426, BGIOSGA005712, BGIOSGA024082, BGIOSGA032194, BGIOSGA019266, BGIOSGA025533, BGIOSGA034937, BGIOSGA021270, BGIOSGA006327, BGIOSGA037158, BGIOSGA004969, BGIOSGA016533, BGIOSGA002844, BGIOSGA030492, BGIOSGA002443, BGIOSGA012077, BGIOSGA021388, BGIOSGA034446, BGIOSGA024223, BGIOSGA021291, BGIOSGA022315, BGIOSGA037012,
BGIOSGA025356, BGIOSGA002046, BGIOSGA017223, BGIOSGA033785, BGIOSGA027057, BGIOSGA036227, BGIOSGA013679, BGIOSGA030450, BGIOSGA008682, BGIOSGA018811, BGIOSGA019022, BGIOSGA037739, BGIOSGA025413, BGIOSGA021943, BGIOSGA013196, BGIOSGA002295, BGIOSGA015231, BGIOSGA031989, BGIOSGA018491, BGIOSGA015214, BGIOSGA030440, BGIOSGA002529, BGIOSGA039556, BGIOSGA017398, BGIOSGA002776,
BGIOSGA031257, BGIOSGA033814, BGIOSGA013792, BGIOSGA002989, BGIOSGA031806, BGIOSGA019575, BGIOSGA003427, BGIOSGA001911, BGIOSGA010582, BGIOSGA024416, BGIOSGA033019, BGIOSGA037861, BGIOSGA036950, BGIOSGA021991, BGIOSGA028566, BGIOSGA015886, BGIOSGA035646, BGIOSGA011580, BGIOSGA010950, BGIOSGA007946, BGIOSGA007558, BGIOSGA002154, BGIOSGA035218, BGIOSGA025448, BGIOSGA036340,
BGIOSGA023518, BGIOSGA029085, BGIOSGA015220, BGIOSGA039126, BGIOSGA023074, BGIOSGA005415, BGIOSGA011334, BGIOSGA017277, BGIOSGA004266, BGIOSGA021155, BGIOSGA040433, BGIOSGA010490, BGIOSGA037644, BGIOSGA024614, BGIOSGA029948, BGIOSGA021570, BGIOSGA030067, BGIOSGA017487, BGIOSGA031650, BGIOSGA038930, BGIOSGA025701, BGIOSGA038113, BGIOSGA023757, BGIOSGA003255, BGIOSGA000382,
BGIOSGA030184, BGIOSGA014612, BGIOSGA027471, BGIOSGA036020, BGIOSGA007571, BGIOSGA005375, BGIOSGA019348, BGIOSGA009898, BGIOSGA029547, BGIOSGA018761, BGIOSGA018184, BGIOSGA020294, BGIOSGA033933, BGIOSGA024862, BGIOSGA030162, BGIOSGA010622, BGIOSGA015766, BGIOSGA012127, BGIOSGA002706, BGIOSGA014297, BGIOSGA021803, BGIOSGA006967, BGIOSGA007066, BGIOSGA005604, BGIOSGA031757,
BGIOSGA022543, BGIOSGA015534, BGIOSGA002854, BGIOSGA021618, BGIOSGA015103, BGIOSGA004029, BGIOSGA015811, BGIOSGA024341, BGIOSGA002974, BGIOSGA034506, BGIOSGA015784, BGIOSGA025652, BGIOSGA033825, BGIOSGA029179, BGIOSGA031249, BGIOSGA026534, BGIOSGA029735, BGIOSGA029456, BGIOSGA022093, BGIOSGA004048, BGIOSGA028061, BGIOSGA009804, BGIOSGA019598, BGIOSGA033577, BGIOSGA023056,
BGIOSGA005134, BGIOSGA032406, BGIOSGA032877, BGIOSGA005256, BGIOSGA019627, BGIOSGA018128, BGIOSGA036050, BGIOSGA021962, BGIOSGA012096, BGIOSGA003477, BGIOSGA033559, BGIOSGA030093, BGIOSGA035440, BGIOSGA015071, BGIOSGA024146, BGIOSGA009818, BGIOSGA005798, BGIOSGA007266, BGIOSGA018459, BGIOSGA037443, BGIOSGA003182, BGIOSGA026650, BGIOSGA037002, BGIOSGA024246, BGIOSGA022154,
BGIOSGA039888, BGIOSGA014955, BGIOSGA010638, BGIOSGA025469, BGIOSGA032237, BGIOSGA009301, BGIOSGA027310, BGIOSGA001421, BGIOSGA015965, BGIOSGA035859, BGIOSGA023028, BGIOSGA001468, BGIOSGA000314, BGIOSGA020256, BGIOSGA036920, BGIOSGA014844, BGIOSGA009489, BGIOSGA035270, BGIOSGA032555, BGIOSGA005293, BGIOSGA008494, BGIOSGA009371, BGIOSGA033282, BGIOSGA008084, BGIOSGA013479,
BGIOSGA014810, BGIOSGA025515, BGIOSGA006394, BGIOSGA012642, BGIOSGA027232, BGIOSGA029794, BGIOSGA025290, BGIOSGA035049, BGIOSGA003146, BGIOSGA033057, BGIOSGA030902, BGIOSGA025950, BGIOSGA017849, BGIOSGA026151, BGIOSGA012099, BGIOSGA028538, BGIOSGA019027, BGIOSGA037364, BGIOSGA036595, BGIOSGA022115, BGIOSGA031499, BGIOSGA010738, BGIOSGA030502, BGIOSGA007162, BGIOSGA010427,
BGIOSGA001123, BGIOSGA037743, BGIOSGA023965, BGIOSGA011459, BGIOSGA028601, BGIOSGA026731, BGIOSGA008517, BGIOSGA017153, BGIOSGA002312, BGIOSGA008864, BGIOSGA012328, BGIOSGA021444, BGIOSGA016632, BGIOSGA011443, BGIOSGA034989, BGIOSGA031477, BGIOSGA025373, BGIOSGA002763, BGIOSGA012079, BGIOSGA040678, BGIOSGA001533, BGIOSGA036479, BGIOSGA025497, BGIOSGA012662, BGIOSGA024316,
BGIOSGA034507, BGIOSGA001357, BGIOSGA005461, BGIOSGA037603, BGIOSGA028455, BGIOSGA031188, BGIOSGA038407, BGIOSGA035608, BGIOSGA029015, BGIOSGA029451, BGIOSGA024929, BGIOSGA000785, BGIOSGA015328, BGIOSGA019516, BGIOSGA000128, BGIOSGA004134, BGIOSGA038126, BGIOSGA006342, BGIOSGA010548, BGIOSGA003212, BGIOSGA025638, BGIOSGA026125, BGIOSGA024596, BGIOSGA026164, BGIOSGA022849,
BGIOSGA018136, BGIOSGA000161, BGIOSGA010852, BGIOSGA029459, BGIOSGA002821, BGIOSGA014698, BGIOSGA004758, BGIOSGA011549, BGIOSGA005451, BGIOSGA005199, BGIOSGA037207, BGIOSGA030786, BGIOSGA008287, BGIOSGA020259, BGIOSGA013317, BGIOSGA035934, BGIOSGA037445, BGIOSGA036129, BGIOSGA020098, BGIOSGA024737, BGIOSGA040733, BGIOSGA005622, BGIOSGA031706, BGIOSGA026778, BGIOSGA002304,
BGIOSGA006576, BGIOSGA014689, BGIOSGA004233, BGIOSGA007259, BGIOSGA000060, BGIOSGA012331, BGIOSGA006715, BGIOSGA032147, BGIOSGA031160, BGIOSGA010850, BGIOSGA007333, BGIOSGA035860, BGIOSGA023509, BGIOSGA022408, BGIOSGA020108, BGIOSGA008289, BGIOSGA026250, BGIOSGA001896, BGIOSGA024904, BGIOSGA000328, BGIOSGA006358, BGIOSGA007742, BGIOSGA008407, BGIOSGA027686, BGIOSGA010093,
BGIOSGA009322, BGIOSGA013435, BGIOSGA038219, BGIOSGA005982, BGIOSGA024844, BGIOSGA029949, BGIOSGA008027, BGIOSGA027959, BGIOSGA028598, BGIOSGA002616, BGIOSGA020203, BGIOSGA036095, BGIOSGA019977, BGIOSGA002096, BGIOSGA015284, BGIOSGA012659, BGIOSGA013521, BGIOSGA036806, BGIOSGA022751, BGIOSGA037035, BGIOSGA022887, BGIOSGA018700, BGIOSGA035813, BGIOSGA022786, BGIOSGA029183,
BGIOSGA027826, BGIOSGA000315, BGIOSGA008765, BGIOSGA009685, BGIOSGA026852, BGIOSGA027478, BGIOSGA033832, BGIOSGA024809, BGIOSGA015796, BGIOSGA001866, BGIOSGA008086, BGIOSGA026465, BGIOSGA035341, BGIOSGA026921, BGIOSGA023189, BGIOSGA027450, BGIOSGA039401, BGIOSGA013797, BGIOSGA019703, BGIOSGA035103, BGIOSGA026872, BGIOSGA024772, BGIOSGA018227, BGIOSGA003561, BGIOSGA031671,
BGIOSGA038672, BGIOSGA005764, BGIOSGA036133, BGIOSGA005576, BGIOSGA005215, BGIOSGA024640, BGIOSGA009347, BGIOSGA001038, BGIOSGA003332, BGIOSGA029257, BGIOSGA034016, BGIOSGA036435, BGIOSGA037850, BGIOSGA025574, BGIOSGA006778, BGIOSGA035378, BGIOSGA005150, BGIOSGA036677, BGIOSGA007984, BGIOSGA004139, BGIOSGA022569, BGIOSGA020105, BGIOSGA027443, BGIOSGA012105, BGIOSGA010396,
BGIOSGA025282, BGIOSGA036715, BGIOSGA034656, BGIOSGA023388, BGIOSGA030526, BGIOSGA038606, BGIOSGA009388, BGIOSGA025690, BGIOSGA006667, BGIOSGA032628, BGIOSGA008040, BGIOSGA030411, BGIOSGA007803, BGIOSGA028002, BGIOSGA008151, BGIOSGA026551, BGIOSGA027175, BGIOSGA035578, BGIOSGA010609, BGIOSGA030854, BGIOSGA000630, BGIOSGA034127, BGIOSGA006213, BGIOSGA028008, BGIOSGA032277,
BGIOSGA019857, BGIOSGA000323, BGIOSGA030641, BGIOSGA008227, BGIOSGA024790, BGIOSGA009478, BGIOSGA023483, BGIOSGA003600, BGIOSGA014034, BGIOSGA011352, BGIOSGA004456, BGIOSGA036233, BGIOSGA003783, BGIOSGA023031, BGIOSGA036964, BGIOSGA025185, BGIOSGA040452, BGIOSGA002747, BGIOSGA029917, BGIOSGA031688, BGIOSGA017850, BGIOSGA008297, BGIOSGA029021, BGIOSGA002725, BGIOSGA032451,
BGIOSGA031549, BGIOSGA036698, BGIOSGA015090, BGIOSGA028122, BGIOSGA032345, BGIOSGA030694, BGIOSGA018525, BGIOSGA013161, BGIOSGA022772, BGIOSGA018667, BGIOSGA003368, BGIOSGA021963, BGIOSGA001264, BGIOSGA037883, BGIOSGA016914, BGIOSGA020475, BGIOSGA019250, BGIOSGA015795, BGIOSGA003622, BGIOSGA021749, BGIOSGA038903, BGIOSGA033417, BGIOSGA022653, BGIOSGA010951, BGIOSGA005269,
BGIOSGA006442, BGIOSGA024524, BGIOSGA013316, BGIOSGA029519, BGIOSGA020932, BGIOSGA038776, BGIOSGA031141, BGIOSGA011445, BGIOSGA003213, BGIOSGA022823, BGIOSGA025906, BGIOSGA023545, BGIOSGA003639, BGIOSGA015322, BGIOSGA029328, BGIOSGA015575, BGIOSGA034102, BGIOSGA017623, BGIOSGA025818, BGIOSGA019589, BGIOSGA009693, BGIOSGA007625, BGIOSGA003566, BGIOSGA037533, BGIOSGA020397,
BGIOSGA001611, BGIOSGA019727, BGIOSGA034286, BGIOSGA030154, BGIOSGA030558, BGIOSGA031495, BGIOSGA002115, BGIOSGA031212, BGIOSGA012152, BGIOSGA018307, BGIOSGA016059, BGIOSGA003737, BGIOSGA002234, BGIOSGA022219, BGIOSGA032658, BGIOSGA016483, BGIOSGA024899, BGIOSGA040252, BGIOSGA032541, BGIOSGA026457, BGIOSGA026639, BGIOSGA001173, BGIOSGA005010, BGIOSGA017745, BGIOSGA002496,
BGIOSGA008317, BGIOSGA010268, BGIOSGA010989, BGIOSGA017190, BGIOSGA023827, BGIOSGA014100, BGIOSGA001539, BGIOSGA016592, BGIOSGA015258, BGIOSGA032186, BGIOSGA036671, BGIOSGA031359, BGIOSGA021517, BGIOSGA020891, BGIOSGA019653, BGIOSGA010504, BGIOSGA032688, BGIOSGA004970, BGIOSGA015250, BGIOSGA020361, BGIOSGA010654, BGIOSGA029831, BGIOSGA012859, BGIOSGA031635, BGIOSGA027448,
BGIOSGA008585, BGIOSGA021604, BGIOSGA030336, BGIOSGA031465, BGIOSGA021164, BGIOSGA002255, BGIOSGA003397, BGIOSGA028409, BGIOSGA009048, BGIOSGA011094, BGIOSGA001581, BGIOSGA001729, BGIOSGA033918, BGIOSGA003707, BGIOSGA031988, BGIOSGA006446, BGIOSGA002390, BGIOSGA024617, BGIOSGA034699, BGIOSGA019891, BGIOSGA019786, BGIOSGA035886, BGIOSGA037991, BGIOSGA037004, BGIOSGA034539,
BGIOSGA037296, BGIOSGA012897, BGIOSGA023773, BGIOSGA013475, BGIOSGA037249, BGIOSGA024137, BGIOSGA035097, BGIOSGA021875, BGIOSGA020726, BGIOSGA023083, BGIOSGA032687, BGIOSGA036934, BGIOSGA008133, BGIOSGA017990, BGIOSGA029852, BGIOSGA009046, BGIOSGA004405, BGIOSGA004012, BGIOSGA013149, BGIOSGA001501, BGIOSGA027863, BGIOSGA019164, BGIOSGA025361, BGIOSGA002987, BGIOSGA006750,
BGIOSGA023460, BGIOSGA028026, BGIOSGA033428, BGIOSGA030016, BGIOSGA007992, BGIOSGA030290, BGIOSGA016666, BGIOSGA026225, BGIOSGA004367, BGIOSGA019766, BGIOSGA036923, BGIOSGA015714, BGIOSGA018301, BGIOSGA020525, BGIOSGA014461, BGIOSGA004986, BGIOSGA034550, BGIOSGA004111, BGIOSGA002566, BGIOSGA013231, BGIOSGA029488, BGIOSGA018399, BGIOSGA013216, BGIOSGA010408, BGIOSGA035130,
BGIOSGA001263, BGIOSGA023248, BGIOSGA023562, BGIOSGA033196, BGIOSGA013528, BGIOSGA024950, BGIOSGA017938, BGIOSGA003295, BGIOSGA037345, BGIOSGA015391, BGIOSGA036140, BGIOSGA016160, BGIOSGA003040, BGIOSGA007337, BGIOSGA011971, BGIOSGA001045, BGIOSGA013123, BGIOSGA034229, BGIOSGA009150, BGIOSGA029236, BGIOSGA026216, BGIOSGA020980, BGIOSGA008141, BGIOSGA014516, BGIOSGA008798,
BGIOSGA001560, BGIOSGA002609, BGIOSGA010728, BGIOSGA032131, BGIOSGA026536, BGIOSGA034604, BGIOSGA028578, BGIOSGA001079, BGIOSGA015668, BGIOSGA002491, BGIOSGA031237, BGIOSGA003602, BGIOSGA031010, BGIOSGA004495, BGIOSGA007396, BGIOSGA017543, BGIOSGA011022, BGIOSGA005410, BGIOSGA026644, BGIOSGA023201, BGIOSGA006782, BGIOSGA011304, BGIOSGA024398, BGIOSGA030619, BGIOSGA037051,
BGIOSGA002592, BGIOSGA007539, BGIOSGA004727, BGIOSGA033923, BGIOSGA007283, BGIOSGA025605, BGIOSGA011134, BGIOSGA003779, BGIOSGA031774, BGIOSGA026211, BGIOSGA027540, BGIOSGA024296, BGIOSGA012237, BGIOSGA030128, BGIOSGA035031, BGIOSGA032571, BGIOSGA037779, BGIOSGA009770, BGIOSGA008990, BGIOSGA028331, BGIOSGA030210, BGIOSGA013057, BGIOSGA004047, BGIOSGA008468, BGIOSGA011394,
BGIOSGA015316, BGIOSGA008383, BGIOSGA033223, BGIOSGA018881, BGIOSGA027644, BGIOSGA027239, BGIOSGA020365, BGIOSGA006229, BGIOSGA010725, BGIOSGA032553, BGIOSGA015647, BGIOSGA030705, BGIOSGA035457, BGIOSGA009527, BGIOSGA037685, BGIOSGA035147, BGIOSGA034120, BGIOSGA006521, BGIOSGA038109, BGIOSGA001118, BGIOSGA010515, BGIOSGA011493, BGIOSGA005848, BGIOSGA033412, BGIOSGA025925,
BGIOSGA015970, BGIOSGA033893, BGIOSGA011425, BGIOSGA033853, BGIOSGA021735, BGIOSGA003214, BGIOSGA022082, BGIOSGA036348, BGIOSGA030078, BGIOSGA001257, BGIOSGA029190, BGIOSGA027750, BGIOSGA001951, BGIOSGA019718, BGIOSGA006129, BGIOSGA022599, BGIOSGA023498, BGIOSGA010023, BGIOSGA003642, BGIOSGA032701, BGIOSGA018987, BGIOSGA031011, BGIOSGA040645, BGIOSGA015875, BGIOSGA036688,
BGIOSGA003446, BGIOSGA040671, BGIOSGA029472, BGIOSGA034795, BGIOSGA033085, BGIOSGA002079, BGIOSGA009085, BGIOSGA033485, BGIOSGA027705, BGIOSGA039148, BGIOSGA006452, BGIOSGA000784, BGIOSGA009643, BGIOSGA003150, BGIOSGA033892, BGIOSGA035603, BGIOSGA030048, BGIOSGA001325, BGIOSGA036116, BGIOSGA033358, BGIOSGA022846, BGIOSGA037705, BGIOSGA020031, BGIOSGA029834, BGIOSGA006966,
BGIOSGA029475, BGIOSGA017824, BGIOSGA010829, BGIOSGA036303, BGIOSGA037131, BGIOSGA002867, BGIOSGA033212, BGIOSGA036096, BGIOSGA001013, BGIOSGA010044, BGIOSGA010366, BGIOSGA015903, BGIOSGA007889, BGIOSGA011327, BGIOSGA019612, BGIOSGA009592, BGIOSGA034394, BGIOSGA020610, BGIOSGA040497, BGIOSGA012084, BGIOSGA006389, BGIOSGA021267, BGIOSGA037071, BGIOSGA033858, BGIOSGA010710,
BGIOSGA001639, BGIOSGA000749, BGIOSGA037903, BGIOSGA018145, BGIOSGA026238, BGIOSGA012763, BGIOSGA008403, BGIOSGA009027, BGIOSGA019426, BGIOSGA025890, BGIOSGA000116, BGIOSGA034839, BGIOSGA021081, BGIOSGA033836, BGIOSGA022874, BGIOSGA008337, BGIOSGA032278, BGIOSGA036253, BGIOSGA027882, BGIOSGA030311, BGIOSGA008642, BGIOSGA022320, BGIOSGA013900, BGIOSGA030678, BGIOSGA023918,
BGIOSGA002368, BGIOSGA004141, BGIOSGA021898, BGIOSGA027422, BGIOSGA035368, BGIOSGA010783, BGIOSGA017021, BGIOSGA018116, BGIOSGA002202, BGIOSGA040615, BGIOSGA021205, BGIOSGA027440, BGIOSGA018783, BGIOSGA026991, BGIOSGA002427, BGIOSGA015523, BGIOSGA024599, BGIOSGA029449, BGIOSGA021692, BGIOSGA022859, BGIOSGA030195, BGIOSGA006997, BGIOSGA030908, BGIOSGA027488, BGIOSGA015858,
BGIOSGA017313, BGIOSGA029812, BGIOSGA013438, BGIOSGA032982, BGIOSGA008152, BGIOSGA034718, BGIOSGA016701, BGIOSGA013686, BGIOSGA003373, BGIOSGA012455, BGIOSGA013758, BGIOSGA036972, BGIOSGA023772, BGIOSGA024561, BGIOSGA024532, BGIOSGA002625, BGIOSGA038539, BGIOSGA000024, BGIOSGA024145, BGIOSGA035754, BGIOSGA025420, BGIOSGA022371, BGIOSGA036185, BGIOSGA018284, BGIOSGA037556,
BGIOSGA024133, BGIOSGA033328, BGIOSGA015675, BGIOSGA028444, BGIOSGA002565, BGIOSGA030607, BGIOSGA005266, BGIOSGA027779, BGIOSGA019740, BGIOSGA006675, BGIOSGA036773, BGIOSGA035703, BGIOSGA033322, BGIOSGA036361, BGIOSGA028337, BGIOSGA017437, BGIOSGA031634, BGIOSGA033473, BGIOSGA029672, BGIOSGA003826, BGIOSGA013819, BGIOSGA018464, BGIOSGA030244, BGIOSGA000298, BGIOSGA020632,
BGIOSGA018324, BGIOSGA015813, BGIOSGA011108, BGIOSGA024864, BGIOSGA023769, BGIOSGA025431, BGIOSGA021124, BGIOSGA037166, BGIOSGA021421, BGIOSGA018034, BGIOSGA026108, BGIOSGA026858, BGIOSGA004898, BGIOSGA039627, BGIOSGA007278, BGIOSGA013484, BGIOSGA020291, BGIOSGA036252, BGIOSGA015288, BGIOSGA030064, BGIOSGA035425, BGIOSGA033609, BGIOSGA032148, BGIOSGA019047, BGIOSGA022116,
BGIOSGA007382, BGIOSGA025801, BGIOSGA000009, BGIOSGA015313, BGIOSGA004241, BGIOSGA004995, BGIOSGA021311, BGIOSGA024579, BGIOSGA004961, BGIOSGA026078, BGIOSGA004183, BGIOSGA022954, BGIOSGA039796, BGIOSGA023591, BGIOSGA009851, BGIOSGA034641, BGIOSGA017861, BGIOSGA014730, BGIOSGA029108, BGIOSGA022461, BGIOSGA037099, BGIOSGA012113, BGIOSGA031565, BGIOSGA030114, BGIOSGA032367,
BGIOSGA028917, BGIOSGA021442, BGIOSGA021010, BGIOSGA024833, BGIOSGA015594, BGIOSGA032123, BGIOSGA001423, BGIOSGA006820, BGIOSGA032474, BGIOSGA023200, BGIOSGA020890, BGIOSGA019531, BGIOSGA003315, BGIOSGA040300, BGIOSGA029116, BGIOSGA030133, BGIOSGA026468, BGIOSGA011117, BGIOSGA008466, BGIOSGA021058, BGIOSGA001376, BGIOSGA029043, BGIOSGA011308, BGIOSGA021212, BGIOSGA021158,
BGIOSGA035524, BGIOSGA029685, BGIOSGA026363, BGIOSGA014653, BGIOSGA013485, BGIOSGA011546, BGIOSGA010216, BGIOSGA034265, BGIOSGA002807, BGIOSGA001237, BGIOSGA028453, BGIOSGA001101, BGIOSGA020723, BGIOSGA023677, BGIOSGA011271, BGIOSGA033016, BGIOSGA033165, BGIOSGA004259, BGIOSGA040145, BGIOSGA021252, BGIOSGA003338, BGIOSGA025031, BGIOSGA022667, BGIOSGA018906, BGIOSGA022417,
BGIOSGA027984, BGIOSGA030074, BGIOSGA011990, BGIOSGA008586, BGIOSGA008153, BGIOSGA036181, BGIOSGA007694, BGIOSGA020392, BGIOSGA023226, BGIOSGA006726, BGIOSGA003320, BGIOSGA004369, BGIOSGA029271, BGIOSGA037535, BGIOSGA040026, BGIOSGA028532, BGIOSGA007243, BGIOSGA024140, BGIOSGA005886, BGIOSGA011948, BGIOSGA030455, BGIOSGA036583, BGIOSGA031601, BGIOSGA040488, BGIOSGA034887,
BGIOSGA023885, BGIOSGA027403, BGIOSGA013898, BGIOSGA034274, BGIOSGA008030, BGIOSGA021760, BGIOSGA017466, BGIOSGA026790, BGIOSGA003493, BGIOSGA012884, BGIOSGA030797, BGIOSGA015056, BGIOSGA017712, BGIOSGA025809, BGIOSGA010862, BGIOSGA005149, BGIOSGA030968, BGIOSGA004832, BGIOSGA012106, BGIOSGA034948, BGIOSGA033852, BGIOSGA003309, BGIOSGA019550, BGIOSGA016713, BGIOSGA027970,
BGIOSGA023603, BGIOSGA038326, BGIOSGA028885, BGIOSGA027913, BGIOSGA035146, BGIOSGA012144, BGIOSGA009526, BGIOSGA032535, BGIOSGA007113, BGIOSGA017950, BGIOSGA030768, BGIOSGA006220, BGIOSGA003392, BGIOSGA021805, BGIOSGA002791
